Arginine and proline metabolism in Komagataella pastoris
Subsystem of ecModel_batch_curated (Yeast-Species-GEMs, ec_Komagataella_pastoris_GEM), a genome-scale metabolic model of Komagataella pastoris. It holds 40 reactions and 17 genes.

reaction | equation | compartment | EC | gene rule | PMID
r_0174: aldehyde dehydrogenase (acetylaldehyde, NAD) | acetaldehyde + H2O + NAD => acetate + 2 H+ + NADH | mitochondrion | 1.2.1.5 | ALD4 | -
r_0175: aldehyde dehydrogenase (acetylaldehyde, NADP) | acetaldehyde + H2O + NADP(+) => acetate + 2 H+ + NADPH | mitochondrion | 1.2.1.5 | ALD5 or ALD4 | -
r_0176: aldehyde dehydrogenase (indole-3-acetaldehyde, NAD) | H2O + indol-3-ylacetaldehyde + NAD => 2 H+ + indole-3-acetate + NADH | mitochondrion | 1.2.1.5 | ALD4 | -
r_0178: aldehyde dehydrogenase (indole-3-acetaldehyde, NADP) | H2O + indol-3-ylacetaldehyde + NADP(+) => 2 H+ + indole-3-acetate + NADPH | mitochondrion | 1.2.1.5 | ALD5 or ALD4 | -
r_0201: Aminobutyraldehyde dehydrogenase | 4-aminobutanal + H2O + NAD => gamma-aminobutyrate + 2 H+ + NADH | mitochondrion | 1.2.1.5 | ALD4 | -
r_0318: cytosine deaminase | cytosine + H+ + H2O => ammonium + uracil | cytoplasm | 3.5.4.1 | FCY1 | -
r_0936: poylamine oxidase | H2O + N(1)-acetylspermine + oxygen => 3-aminopropanal + hydrogen peroxide + N(1)-acetylspermidine | cytoplasm | 1.5.3.17 | FMS1 | -
r_0929: polyamine oxidase | H2O + N(1)-acetylspermidine + oxygen => 3-aminopropanal + hydrogen peroxide + N-acetylputrescine | cytoplasm | 1.5.3.17 | FMS1 | -
r_0937: poylamine oxidase | H2O + oxygen + spermine => 3-aminopropanal + hydrogen peroxide + spermidine | cytoplasm | 1.5.3.17 | FMS1 | -
r_0145No1: adenosylmethionine decarboxylase (No1) | H+ + S-adenosyl-L-methionine + 0.0001634 prot_C4QZY6 => CO2 + S-adenosylmethioninamine | cytoplasm | - | SPE2 | -
r_1001: spermidine synthase | putrescine + S-adenosylmethioninamine => 5'-S-methyl-5'-thioadenosine + H+ + spermidine | cytoplasm | 2.5.1.16 | SPE3 | -
r_0206No1: arginase (No1) | H2O + L-arginine + 2.4539e-07 prot_C4R8L9 => ornithine + urea | cytoplasm | - | CAR1 | -
r_0817: ornithine decarboxylase | H+ + ornithine => CO2 + putrescine | cytoplasm | 4.1.1.17 | SPE1 | -
r_0819No1: ornithine transaminase (No1) | 2-oxoglutarate + ornithine + 0.0083417 prot_C4R4H3 => L-glutamate + L-glutamic 5-semialdehyde | cytoplasm | - | CAR2 | -
r_0468: glutamate 5-kinase | ATP + L-glutamate => ADP + L-gamma-glutamyl phosphate | cytoplasm | 2.7.2.11 | PRO1 | -
r_0473: glutamate-5-semialdehyde dehydrogenase | H+ + L-gamma-glutamyl phosphate + NADPH => L-glutamic 5-semialdehyde + NADP(+) + phosphate | cytoplasm | 1.2.1.41 | PRO2 | -
r_0173: aldehyde dehydrogenase (acetaldehyde, NADP) | acetaldehyde + H2O + NADP(+) => acetate + 2 H+ + NADPH | cytoplasm | 1.2.1.4 | ALD6 | -
r_0177: aldehyde dehydrogenase (indole-3-acetaldehyde, NADP) | H2O + indol-3-ylacetaldehyde + NADP(+) => 2 H+ + indole-3-acetate + NADPH | cytoplasm | 1.2.1.4 | ALD6 | -
arm_r_0216_REV: aspartate transaminase (reversible) (arm) | L-glutamate + oxaloacetate => pmet_r_0216_REV | cytoplasm | - | AAT2 or AAT1 | -
r_0216_REVNo1: aspartate transaminase (reversible) (No1) | 4.1459e-07 prot_C4R862 + pmet_r_0216_REV => 2-oxoglutarate + L-aspartate | cytoplasm | - | AAT2 | -
r_0681: L-erythro-4-hydroxyglutamate:2-oxoglutarate aminotransferase | 2-oxoglutarate + erythro-4-hydroxy-L-glutamic acid => 4-hydroxy-2-oxoglutarate + L-glutamate | cytoplasm | 2.6.1.1 | AAT2 | -
arm_r_0216: aspartate transaminase (arm) | 2-oxoglutarate + L-aspartate => pmet_r_0216 | cytoplasm | - | AAT2 or AAT1 | -
r_0216No1: aspartate transaminase (No1) | pmet_r_0216 + 5.2411e-07 prot_C4R862 => L-glutamate + oxaloacetate | cytoplasm | - | AAT2 | -
r_0216No2: aspartate transaminase (No2) | pmet_r_0216 + 5.2411e-07 prot_C4QWE4 => L-glutamate + oxaloacetate | cytoplasm | - | AAT1 | -
r_0216_REVNo2: aspartate transaminase (reversible) (No2) | 4.1459e-07 prot_C4QWE4 + pmet_r_0216_REV => 2-oxoglutarate + L-aspartate | cytoplasm | - | AAT1 | -
r_0687No1: L-hydroxyproline reductase (NADP) (No1) | 1-pyrroline-3-hydroxy-5-carboxylic acid + 2 H+ + NADPH + 6.9444e-08 prot_C4R7S3 => L-proline + NADP(+) | cytoplasm | - | PRO3 | -
r_0940No1: proline oxidase (NAD) (No1) | FAD [mitochondrion] + L-proline [mitochondrion] + 8.2919e-06 prot_C4QVR0 [cytoplasm] => 1-pyrroline-5-carboxylate [mitochondrion] + FADH2 [mitochondrion] | several | - | PUT1 | -
r_0012No1: 1-pyrroline-5-carboxylate dehydrogenase (No1) | 1-pyrroline-5-carboxylate [mitochondrion] + 2 H2O [mitochondrion] + NAD [mitochondrion] + 1.1111e-05 prot_C4R1X5 [cytoplasm] => H+ [mitochondrion] + L-glutamate [mitochondrion] + NADH [mitochondrion] | several | - | PUT2 | -
r_0217No1: aspartate transaminase (No1) | L-glutamate [mitochondrion] + oxaloacetate [mitochondrion] + 4.1459e-07 prot_C4QWE4 [cytoplasm] => 2-oxoglutarate [mitochondrion] + L-aspartate [mitochondrion] | several | - | AAT1 | -
r_0682No1: L-erythro-4-hydroxyglutamate:2-oxoglutarate aminotransferase (No1) | 2-oxoglutarate [mitochondrion] + erythro-4-hydroxy-L-glutamic acid [mitochondrion] + 8.6266e-07 prot_C4QWE4 [cytoplasm] => 4-hydroxy-2-oxoglutarate [mitochondrion] + L-glutamate [mitochondrion] | several | - | AAT1 | -
r_0012_REVNo1: 1-pyrroline-5-carboxylate dehydrogenase (reversible) (No1) | H+ [mitochondrion] + L-glutamate [mitochondrion] + NADH [mitochondrion] + 1.1111e-05 prot_C4R1X5 [cytoplasm] => 1-pyrroline-5-carboxylate [mitochondrion] + 2 H2O [mitochondrion] + NAD [mitochondrion] | several | - | PUT2 | -
r_0957No1: pyrroline-5-carboxylate reductase (No1) | 1-pyrroline-5-carboxylate + 2 H+ + NADPH + 6.9444e-08 prot_C4R7S3 => L-proline + NADP(+) | cytoplasm | - | PRO3 | -
r_0218: aspartate transaminase | 2-oxoglutarate + L-aspartate => L-glutamate + oxaloacetate | peroxisome | 2.6.1.1 | AAT2 | -
r_1065: tyrosine transaminase | 3-(4-hydroxyphenyl)pyruvate + L-glutamate => 2-oxoglutarate + L-tyrosine | peroxisome | 2.6.1.1 | AAT2 | -
r_0683: L-erythro-4-hydroxyglutamate:2-oxoglutarate aminotransferase | 2-oxoglutarate + erythro-4-hydroxy-L-glutamic acid => 4-hydroxy-2-oxoglutarate + L-glutamate | peroxisome | 2.6.1.1 | AAT2 | -
r_0218_REV: aspartate transaminase (reversible) | L-glutamate + oxaloacetate => 2-oxoglutarate + L-aspartate | peroxisome | 2.6.1.1 | AAT2 | -
r_0672No1: L-1-pyrroline-3-hydroxy-5-carboxylate dehydrogenase (No1) | 1-pyrroline-3-hydroxy-5-carboxylic acid [mitochondrion] + 2 H2O [mitochondrion] + NAD [mitochondrion] + 1.1111e-05 prot_C4R1X5 [cytoplasm] => erythro-4-hydroxy-L-glutamic acid [mitochondrion] + H+ [mitochondrion] + NADH [mitochondrion] | several | - | PUT2 | -
r_0672_REVNo1: L-1-pyrroline-3-hydroxy-5-carboxylate dehydrogenase (reversible) (No1) | erythro-4-hydroxy-L-glutamic acid [mitochondrion] + H+ [mitochondrion] + NADH [mitochondrion] + 1.1111e-05 prot_C4R1X5 [cytoplasm] => 1-pyrroline-3-hydroxy-5-carboxylic acid [mitochondrion] + 2 H2O [mitochondrion] + NAD [mitochondrion] | several | - | PUT2 | -
r_0673_REVNo1: L-4-hydroxyglutamate semialdehyde dehydrogenase (reversible) (No1) | erythro-4-hydroxy-L-glutamic acid [mitochondrion] + 2 H+ [mitochondrion] + NADH [mitochondrion] + 1.1111e-05 prot_C4R1X5 [cytoplasm] => H2O [mitochondrion] + L-4-hydroxyglutamic semialdehyde [mitochondrion] + NAD [mitochondrion] | several | - | PUT2 | -
r_0673No1: L-4-hydroxyglutamate semialdehyde dehydrogenase (No1) | H2O [mitochondrion] + L-4-hydroxyglutamic semialdehyde [mitochondrion] + NAD [mitochondrion] + 1.1111e-05 prot_C4R1X5 [cytoplasm] => erythro-4-hydroxy-L-glutamic acid [mitochondrion] + 2 H+ [mitochondrion] + NADH [mitochondrion] | several | - | PUT2 | -

Genes: ALD6, ALD4, ALD5, AAT2, FCY1, PRO1, PRO2, SPE1, FMS1, SPE3, PUT2, SPE2, CAR1, AAT1, PRO3, CAR2, PUT1